# Solute transport > channels > mechanosensitive cation channel (MCA)

Organism: Punica granatum
Source: MapMan bin assignment (PLAZA 5.0)

Genes assigned to this bin (1):
- PGR119G0517

Identifier: 24.3.6
Parent bin: Solute transport > channels
